phylloquinol biosynthesis

Organism: Eutrema salsugineum
Source: EsalsugineumCyc enzyme list, placed on PMN pathways by enzyme name (computationally predicted pathway/genome database)

Steps:
1. 1,4-dihydroxy-2-naphthoate + an oxidized electron carrier => 2-carboxy-1,4-naphthoquinone + a reduced two electron carrier (RXN-17066)
   no enzyme is linked to this step in the database
2. 2-carboxy-1,4-naphthoquinone + phytyl diphosphate + H+ => demethylphylloquinone + diphosphate + CO2 (EC 2.5.1.130; RXN-7568)
   enzyme: 1,4-dihydroxy-2-naphthoate phytyltransferase, encoded by THHALV10023528M.G
3. demethylphylloquinone + NADPH + H+ => demethylphylloquinol + NADP+ (EC 1.6.5.12; RXN-17007)
   enzyme: demethylphylloquinone dehydrogenase, encoded by THHALV10013258M.G, THHALV10013885M.G
4. S-adenosyl-L-methionine + demethylphylloquinol => phylloquinol + S-adenosyl-L-homocysteine + H+ (EC 2.1.1.329; RXN-7569)
   enzyme: demethylphylloquinol methyltransferase, encoded by THHALV10008293M.G, THHALV10014468M.G

Genes (5): THHALV10023528M.G, THHALV10013258M.G, THHALV10013885M.G, THHALV10008293M.G, THHALV10014468M.G

Identifier: PWY-5027
Synonyms: vitamin K1 biosynthesis; phylloquinone biosynthesis
Pathway class: Phylloquinol Biosynthesis; Vitamin Biosynthesis
Part of: superpathway of phylloquinol biosynthesis
Linked pathways: 1,4-dihydroxy-2-naphthoate -> 1,4-dihydroxy-2-naphthoate biosynthesis II (plants); chorismate -> chorismate biosynthesis I
Evidence in the reference record: computational

Summary (from the reference record of this pathway):
General background: Phylloquinone (vitamin K1, 2-methyl-3-phytyl-1,4-naphthoquinone) acts as the electron transfer cofactor A1 of photosystem I (PS I) in higher plants and cyanobacteria. In microbial organisms a very similar compound menaquinone (menaquinol-8 biosynthesis) plays an essential role in several anaerobic electron transport systems [PMID 8626063]. The chemical structure of menaquinone (vitamin K2) exhibits a partly unsaturated predominantly C-40 side chain whereas phylloquinone consists of a mostly saturated, C-20 phytyl side chain [PMID 15686525]. The biosynthesis of phylloquinone was studied in detail in the cyanobacteria Synechocystis sp. PCC 6803 and the genes encoding enzymes of this pathway were identified by comparison with genes encoding enzymes of the menaquinone biosynthetic pathway in Escherichia coli [PMID 8626063]. With the isolation and functional confirmation of the homolog genes in Synechocystis encoding for phytyl transferase, 1,4-dihydroxy-2-naphthoate synthase [PMID 10722690], 2-phytyl-1,4-naphthoquinone methyltransferase [PMID 11772039], SHCHC synthase and o-succinylbenzoic acid-CoA synthase most of the enzymatic steps of the phylloquinone bisoynthesis have been determined and proven to be highly identical with those in the menaquinone biosynthesis. The biosynthesis of certain components of the multienzyme complex PS I of cyanobacteria and plants such as phylloquinone have been found to follow analogous routes including corresponding enzymatic activities which reflects the function and phylogenetic origin of PS I in photosynthetic species. About the pathway: The enzymatic steps involved in the biosynthesis of phylloquinone in cyanobacteria and plants are almost identical to the biosynthetic route leading to the microbial complement menaquinone. However, it has been demonstrated in cell suspensions of Galium mollugo that the formation of the key intermediate 1,4-dihydroxy-2-naphtoate (DHNA) preferably occurs via 4-(2'-carboxyphenyl)-4-oxobutyryl CoA. The o-succinylbenzoate CoA ligase catalyzes the attachment of the CoA to the C1 of the side chain of o-succinylbenzoate (OSB), creating the "aliphatic" variant of o-succinylbenzoate-CoA instead of forming the "aromatic" isomer where the CoA ester is attached to the aromatic carboxyl group. The following reaction, the prenylation of DHNA is the discernible step between phylloquinone and menaquinone biosynthesis. The DHNA phytyltransferase catalyzes the attachment of a C-20 phytyl side chain leading to demethylphylloquinone [PMID 15686525], whereas the microbial DHNA octaprenyltransferase attaches a C-40 side chain forming demethylmenaquinone-8. It has been found that phylloquinone is not absolutely required for efficient electron transfer in PS I [PMID 10722690]. In Synechocystis sp. PCC 6803 benzoquinones such as plastoquinone-9, usually acting as secondary electron acceptor in PS II [PMID 11470786] [PMID 15681848] can efficiently replace phylloquinone in the A1-site of PS I as a one-electron cofactor. However, as shown in an Arabidopsis mutant the deficiency of phylloquinone causes distortions in the thylakoid structure of chloroplasts, may abolish PS I and affects the functionality of PS II [PMID 15686525].
